L-proline biosynthesis in Streptomyces lonarensis

Class: Amino-acid biosynthesis. Proteins placed by automatic annotation (unreviewed entries).

Sub-pathway: L-glutamate 5-semialdehyde from L-glutamate
Step 1 of 2: glutamate 5-kinase (EC 2.7.2.11). Genes: proB (HCN56_13360, A0A7X6D1N3)
  L-glutamate + ATP = L-glutamyl 5-phosphate + ADP [RHEA:14877]
Step 2 of 2: glutamate-5-semialdehyde dehydrogenase (EC 1.2.1.41). Genes: proA (HCN56_13350, A0A7X6D1L9)
  L-glutamate 5-semialdehyde + phosphate + NADP(+) = L-glutamyl 5-phosphate + NADPH + H(+) [RHEA:19541]

Sub-pathway: L-proline from L-glutamate 5-semialdehyde
Step 1 of 1: pyrroline-5-carboxylate reductase (EC 1.5.1.2). Genes: proC (HCN56_17100, A0A7X6I043)
  L-proline + NADP(+) = (S)-1-pyrroline-5-carboxylate + NADPH + 2 H(+) [RHEA:14109]
  L-proline + NAD(+) = (S)-1-pyrroline-5-carboxylate + NADH + 2 H(+) [RHEA:14105]

Not placed at a step:
Other members. Genes: rocD (HCN56_05615, A0A7X6HXZ8)
